MapMan bin: Amino acid metabolism > biosynthesis > glutamate family > histidine > ATP phosphoribosyl transferase
Species: Vaccinium macrocarpon
Database: MapMan bin assignment (PLAZA 5.0)
Identifier: 4.1.1.2.2
Parent bin: Amino acid metabolism > biosynthesis > glutamate family > histidine

Genes assigned to this bin (1):
- vmacro01725
